Pathway: Flagellar assembly - Bacteroides difficilis
KEGG pathway bds02040
Organism: Bacteroides difficilis (Prokaryotes > Bacteria > Bacteroidota > Bacteroides)
Derived from the reference map by orthology, which does not show that the pathway is active here.
Only part of this genome's gene assignments is listed here.
Class: Cellular Processes > Cell motility

Genes:
* rpoN (ACNOGP_06955): RNA polymerase sigma-54 factor [K03092]
